A KEGG organism pathway
Organism: Sphingopyxis sp. J-6 (Prokaryotes > Bacteria > Alphaproteobacteria > Sphingopyxis)
The steps and any description are KEGG's general ones. This genome's genes are matched to them by orthology.

## Reactions
  5-Fluoromuconolactone => 2-Maleylacetate. 5-Fluoromuconolactone + H2O <=> 2-Maleylacetate + Hydrofluoric acid (R08120, EC 3.1.1.45). Catalysed by carboxymethylenebutenolidase: V6U71_19960.
  4-Fluoromuconolactone => 2-Maleylacetate. 4-Fluoromuconolactone + H2O <=> 2-Maleylacetate + Hydrofluoric acid (R08121, EC 3.1.1.45). Catalysed by carboxymethylenebutenolidase: V6U71_19960.

Name of this pathway: Fluorobenzoate degradation - Sphingopyxis sp. J-6
KEGG pathway spjj00364
Class: Metabolism > Xenobiotics biodegradation and metabolism
